FoF1-type ATP synthase in Abyssibius alkaniclasticus 960558

Genome GCF_020447305.1 (Alphaproteobacteria); 9 of 12 orthologous groups present.

- AtpA, FoF1-type ATP synthase, alpha subunit (COG0056; EC 7.1.2.2): LGT41_RS01670 (WP_274128271.1, 512 aa)
  ATP + H2O + 4 H(+)(in) = ADP + phosphate + 5 H(+)(out)
- AtpD, FoF1-type ATP synthase, beta subunit (COG0055; EC 7.1.2.2): LGT41_RS01660 (WP_274128269.1, 474 aa)
  ATP + H2O + 4 H(+)(in) = ADP + phosphate + 5 H(+)(out)
- AtpG, FoF1-type ATP synthase, gamma subunit (COG0224; EC 7.1.2.2): LGT41_RS01665 (WP_274128270.1, 289 aa)
  ATP + H2O + 4 H(+)(in) = ADP + phosphate + 5 H(+)(out)
- AtpH, FoF1-type ATP synthase, delta subunit (COG0712; EC 7.1.2.2): LGT41_RS01675 (WP_274128272.1, 186 aa)
  ATP + H2O + 4 H(+)(in) = ADP + phosphate + 5 H(+)(out)
- AtpC, FoF1-type ATP synthase, epsilon subunit (COG0355; EC 7.1.2.2): LGT41_RS01655 (WP_274128268.1, 132 aa)
  ATP + H2O + 4 H(+)(in) = ADP + phosphate + 5 H(+)(out)
- AtpB, FoF1-type ATP synthase, membrane subunit a (COG0356; EC 7.1.2.2): LGT41_RS03175 (WP_274128584.1, 251 aa)
  ATP + H2O + 4 H(+)(in) = ADP + phosphate + 5 H(+)(out)
- AtpF, FoF1-type ATP synthase, membrane subunit b or b' (COG0711; EC 7.1.2.2): LGT41_RS03185 (WP_274128586.1, 179 aa)
  ATP + H2O + 4 H(+)(in) = ADP + phosphate + 5 H(+)(out)
- AtpE, FoF1-type ATP synthase, membrane subunit c/Archaeal/vacuolar-type H+-ATPase, subunit K (COG0636; EC 7.1.2.2): LGT41_RS03180 (WP_274128585.1, 79 aa)
  ATP + H2O + 4 H(+)(in) = ADP + phosphate + 5 H(+)(out)
- AtpZ, FoF1-type ATP synthase AtpZ/Atp1/AtpQ subunit, putative Ca2+/Mg2+ transporter (COG5336; EC 7.1.2.2): LGT41_RS03170 (WP_274128583.1, 104 aa)
  ATP + H2O + 4 H(+)(in) = ADP + phosphate + 5 H(+)(out)
Not found in this genome: AtpI (COG3312), Atp1 (COG5756), AtpR (COG5757)
